A KEGG organism pathway
Organism: Acaryochloris marina (Prokaryotes > Bacteria > Cyanobacteriota > Acaryochloris)
Projected from a reference pathway through KEGG orthologs, so not all of it need apply to this organism.

Genes
  AM1_6392: alpha-mannosidase [K01191; EC 3.2.1.24]
  AM1_2814: glycoside hydrolase family 2, sugar binding [K01192; EC 3.2.1.25]

The pathway described above: Other glycan degradation - Acaryochloris marina
KEGG pathway amr00511
Class: Metabolism > Glycan biosynthesis and metabolism
